# Lipid metabolism > sphingolipid biosynthesis > glycosylinositol phosphorylceramide (GIPC) biosynthesis > GIPC N-acetylglucosamine transferase (GINT1)

Organism: Oryza brachyantha
Source: MapMan bin assignment (PLAZA 5.0)

Genes assigned to this bin (2):
- OB03G37040
- OB05G31740

Identifier: 5.4.14.4
Parent bin: Lipid metabolism > sphingolipid biosynthesis > glycosylinositol phosphorylceramide (GIPC) biosynthesis
